A KEGG organism pathway
Organism: Puntigrus tetrazona (Sumatra barb) (Eukaryotes > Animals > Fishes > Cypriniformes)
Derived from the reference map by orthology, which does not show that the pathway is active here.

Reactions:
OPC8-CoA => trans-2-Enoyl-OPC8-CoA. OPC8-CoA + FAD <=> trans-2-Enoyl-OPC8-CoA + FADH2 (R07888, EC 1.3.3.6). Catalysed by acyl-CoA oxidase: acox1 (122346904), acox3 (122347843).
3-Oxo-OPC8-CoA => OPC6-CoA. OPC6-CoA + Acetyl-CoA <=> CoA + 3-Oxo-OPC8-CoA (R07891, EC 2.3.1.16). Catalysed by acetyl-CoA acyltransferase 1: acaa1 (122329852).
OPC6-CoA => trans-2-Enoyl-OPC6-CoA. OPC6-CoA + FAD <=> trans-2-Enoyl-OPC6-CoA + FADH2 (R07892, EC 1.3.3.6). Catalysed by acyl-CoA oxidase: acox1, acox3.
3-Oxo-OPC6-CoA => OPC4-CoA. OPC4-CoA + Acetyl-CoA <=> CoA + 3-Oxo-OPC6-CoA (R07895, EC 2.3.1.16). Catalysed by acetyl-CoA acyltransferase 1: acaa1.
OPC4-CoA => trans-2-Enoyl-OPC4-CoA. OPC4-CoA + FAD <=> trans-2-Enoyl-OPC4-CoA + FADH2 (R07896, EC 1.3.3.6). Catalysed by acyl-CoA oxidase: acox1, acox3.
3-Oxo-OPC4-CoA => (+)-7-Isojasmonic acid CoA. (+)-7-Isojasmonic acid CoA + Acetyl-CoA <=> CoA + 3-Oxo-OPC4-CoA (R07899, EC 2.3.1.16). Catalysed by acetyl-CoA acyltransferase 1: acaa1.
(9Z,12Z,15Z)-Octadecatrienoic acid => Stearidonic acid. (9Z,12Z,15Z)-Octadecatrienoic acid + Reduced acceptor + Oxygen <=> Stearidonic acid + Acceptor + 2 H2O (R07861, EC 1.14.19.-). Catalysed by acyl-CoA 6-desaturase (Delta-6 desaturase): fads2 (122330662).
Phosphatidylcholine => (9Z,12Z,15Z)-Octadecatrienoic acid. Phosphatidylcholine + H2O <=> 1-Acyl-sn-glycero-3-phosphocholine + (9Z,12Z,15Z)-Octadecatrienoic acid (R07859, EC 3.1.1.4). Catalysed by secretory phospholipase A2: pla2g3 (122333845), pla2g10 (122341953), pla2g12a (122343072), 122350298, 122350299, pla2g12b (122356904), proca1 (122358432); phospholipase B1, membrane-associated: plb1 (122361523); cytosolic phospholipase A2: pla2g4ab (122325230), 122344690, 122344691, 122344692, 122344695, pla2g4aa (122360411), 122361986, pla2g4f.1 (122362350); calcium-independent phospholipase A2: pla2g6 (122327793).

This pathway is alpha-Linolenic acid metabolism - Puntigrus tetrazona (Sumatra barb).
KEGG pathway ptet00592
Class: Metabolism > Lipid metabolism
